Organism: Streptomyces fagopyri. Proteins placed by automatic annotation (unreviewed entries).

Member: diacylglycerol O-acyltransferase (EC 2.3.1.20). Genes: GFH48_07630 (A0A5Q0L8A2), GFH48_21430 (A0A5Q0LG30)
  an acyl-CoA + a 1,2-diacyl-sn-glycerol = a triacyl-sn-glycerol + CoA [RHEA:10868]

Pathway: triacylglycerol biosynthesis (glycerolipid metabolism) in Streptomyces fagopyri.
